A KEGG organism pathway
Organism: Lonsdalea britannica (Prokaryotes > Bacteria > Enterobacteria > Lonsdalea)
Genes are placed on KEGG's reference pathway by orthology. The organism may not use every step.

## Reaction sequence 1
(1) D-Fructose 6-phosphate <=> D-Mannose 6-phosphate. D-Mannose 6-phosphate <=> D-Fructose 6-phosphate (R00772, EC 5.3.1.8). Catalysed by mannose-6-phosphate isomerase: CKQ53_13690.
(2) D-Mannose 6-phosphate <=> D-Mannose 1-phosphate (R01818, EC 5.4.2.8). Catalysed by phosphomannomutase: CKQ53_10835.
(3) D-Mannose 1-phosphate => GDP-mannose. GTP + D-Mannose 1-phosphate <=> Diphosphate + GDP-mannose (R00885, EC 2.7.7.13). Catalysed by mannose-1-phosphate guanylyltransferase: CKQ53_08290, CKQ53_10830.

## Reaction sequence 2
(1) GDP-mannose => GDP-4-dehydro-6-deoxy-D-mannose. GDP-mannose <=> GDP-4-dehydro-6-deoxy-D-mannose + H2O (R00888, EC 4.2.1.47). Catalysed by GDPmannose 4,6-dehydratase: gmd (CKQ53_08320).
(2) GDP-4-dehydro-6-deoxy-D-mannose => GDP-6-deoxy-D-talose. GDP-6-deoxy-D-talose + NAD+ <=> GDP-4-dehydro-6-deoxy-D-mannose + NADH + H+ (R03396, EC 1.1.1.135). Catalysed by GDP-6-deoxy-D-talose 4-dehydrogenase: CKQ53_08325. Alternatively: GDP-6-deoxy-D-talose + NADP+ <=> GDP-4-dehydro-6-deoxy-D-mannose + NADPH + H+ (R03398, EC 1.1.1.135). Catalysed by GDP-6-deoxy-D-talose 4-dehydrogenase: CKQ53_08325.

## Further reactions
  D-Fructose => D-Fructose 6-phosphate. ATP + D-Fructose <=> ADP + D-Fructose 6-phosphate (R00760, EC 2.7.1.4). Catalysed by fructokinase: CKQ53_06920.
  D-Fructose 6-phosphate => D-Fructose 1,6-bisphosphate. ATP + D-Fructose 6-phosphate <=> ADP + D-Fructose 1,6-bisphosphate (R00756, EC 2.7.1.11). Catalysed by 6-phosphofructokinase 1: pfkA (CKQ53_04460), CKQ53_08845.
  D-Fructose 1,6-bisphosphate => D-Fructose 6-phosphate. D-Fructose 1,6-bisphosphate + H2O <=> D-Fructose 6-phosphate + Orthophosphate (R00762, EC 3.1.3.11). Catalysed by fructose-1,6-bisphosphatase II: glpX (CKQ53_04425).
  D-Fructose 1,6-bisphosphate <=> D-Glyceraldehyde 3-phosphate. D-Fructose 1,6-bisphosphate <=> Glycerone phosphate + D-Glyceraldehyde 3-phosphate (R01068, EC 4.1.2.13). Catalysed by fructose-bisphosphate aldolase, class II: CKQ53_02910.
  D-Glyceraldehyde 3-phosphate <=> Glycerone phosphate (R01015, EC 5.3.1.1). Catalysed by triosephosphate isomerase (TIM): CKQ53_04445.
  D-Fructose 1-phosphate <=> Glycerone phosphate + D-Glyceraldehyde (R02568, EC 4.1.2.13). Catalysed by fructose-bisphosphate aldolase, class II: CKQ53_02910.
  D-Fructose 1-phosphate => D-Fructose 1,6-bisphosphate. ATP + D-Fructose 1-phosphate <=> ADP + D-Fructose 1,6-bisphosphate (R13203, EC 2.7.1.56). Catalysed by 1-phosphofructokinase: CKQ53_15600.
  D-Fructose => D-Fructose 1-phosphate. Protein N(pi)-phospho-L-histidine + D-Fructose <=> Protein histidine + D-Fructose 1-phosphate (R03232, EC 2.7.1.202). Catalysed by fructose PTS system EIIBC or EIIC component: CKQ53_15595.
  D-Mannose => D-Mannose 6-phosphate. Protein N(pi)-phospho-L-histidine + D-Mannose <=> Protein histidine + D-Mannose 6-phosphate (R02630, EC 2.7.1.191). Catalysed by mannose PTS system EIIAB component: CKQ53_14475; mannose PTS system EIIC component: CKQ53_14480; mannose PTS system EIID component: CKQ53_14485.
  2-(alpha-D-Mannosyl)-3-phosphoglycerate => 2-O-(alpha-D-Mannosyl)-D-glycerate. 2-(alpha-D-Mannosyl)-3-phosphoglycerate + H2O <=> 2-O-(alpha-D-Mannosyl)-D-glycerate + Orthophosphate (R05790, EC 3.1.3.70). Catalysed by mannosyl-3-phosphoglycerate phosphatase: CKQ53_13770.
  D-Mannitol 1-phosphate <=> D-Fructose 6-phosphate. D-Mannitol 1-phosphate + NAD+ <=> D-Fructose 6-phosphate + NADH + H+ (R00758, EC 1.1.1.17). Catalysed by mannitol-1-phosphate 5-dehydrogenase: CKQ53_17560.
  Mannitol <=> D-Fructose. Mannitol + NAD+ <=> D-Fructose + NADH + H+ (R00868, EC 1.1.1.11). Catalysed by D-arabinitol 4-dehydrogenase: CKQ53_02260.
  D-Mannitol 1-phosphate <=> Mannitol. D-Mannitol 1-phosphate + H2O <=> Mannitol + Orthophosphate (R02167, EC 3.1.3.22). Catalysed by mannitol-1-/sugar-/sorbitol-6-phosphatase: CKQ53_16800; mannitol-1-/sugar-/sorbitol-6-/2-deoxyglucose-6-phosphatase: CKQ53_14545.
  Mannitol => D-Mannitol 1-phosphate. Protein N(pi)-phospho-L-histidine + Mannitol <=> Protein histidine + D-Mannitol 1-phosphate (R02704, EC 2.7.1.197). Catalysed by mannitol PTS system EIICBA or EIICB component: CKQ53_17565.

This pathway is Fructose and mannose metabolism - Lonsdalea britannica.
KEGG pathway lbq00051
Class: Metabolism > Carbohydrate metabolism

## Modules complete in this genome
  GDP-Man biosynthesis, Fru-6P => GDP-Man (M01000)
  GDP-6-deoxy-Tal biosynthesis, GDP-Man => GDP-6-deoxy-Tal (M01019)
